Peptidoglycan biosynthesis in Shigella sonnei Ss046

Class: Cell wall biogenesis. Proteins placed by automatic annotation (unreviewed entries).

Member: D-alanine--D-alanine ligase (EC 6.3.2.4). Genes: ddlA (SSON_0356, Q3Z530), ddlB (SSON_0100, Q3Z5R7)
  2 D-alanine + ATP = D-alanyl-D-alanine + ADP + phosphate + H(+) [RHEA:11224]
Member: glutamate racemase (EC 5.1.1.3). Genes: murI (SSON_4140, Q3YV09)
  L-glutamate = D-glutamate [RHEA:12813]
Member: UDP-N-acetylmuramoyl-L-alanyl-D-glutamate--2,6-diaminopimelate ligase (EC 6.3.2.13). Genes: murE (SSON_0093, Q3Z5S4)
  UDP-N-acetyl-alpha-D-muramoyl-L-alanyl-D-glutamate + meso-2,6-diaminopimelate + ATP = UDP-N-acetyl-alpha-D-muramoyl-L-alanyl-gamma-D-glutamyl-meso-2,6-diaminopimelate + ADP + phosphate + H(+) [RHEA:23676]
Member: peptidoglycan glycosyltransferase (EC 2.4.99.28). Genes: mrcA (SSON_3527, Q3YWM8), pbpC (SSON_2601, Q3YZ33), mrdB (SSON_0588, Q3Z4F8), mrcB (SSON_0161, Q3Z5K8), ftsW (SSON_0097, Q3Z5S0)
  [GlcNAc-(1->4)-Mur2Ac(oyl-L-Ala-gamma-D-Glu-L-Lys-D-Ala-D-Ala)](n)-di-trans,octa-cis-undecaprenyl diphosphate + beta-D-GlcNAc-(1->4)-Mur2Ac(oyl-L-Ala-gamma-D-Glu-L-Lys-D-Ala-D-Ala)-di-trans,octa-cis-undecaprenyl diphosphate = [GlcNAc-(1->4)-Mur2Ac(oyl-L-Ala-gamma-D-Glu-L-Lys-D-Ala-D-Ala)](n+1)-di-trans,octa-cis-undecaprenyl diphosphate + di-trans,octa-cis-undecaprenyl diphosphate + H(+) [RHEA:23708]
Member: UDP-N-acetylmuramoyl-tripeptide--D-alanyl-D-alanine ligase (EC 6.3.2.10). Genes: murF (SSON_0094, Q3Z5S3)
  D-alanyl-D-alanine + UDP-N-acetyl-alpha-D-muramoyl-L-alanyl-gamma-D-glutamyl-meso-2,6-diaminopimelate + ATP = UDP-N-acetyl-alpha-D-muramoyl-L-alanyl-gamma-D-glutamyl-meso-2,6-diaminopimeloyl-D-alanyl-D-alanine + ADP + phosphate + H(+) [RHEA:28374]
Other members. Genes: dacD (SSON_2080, Q3Z0H6), ynhG (SSON_1478, Q3Z231), ycfS (SSON_1133, Q3Z304), mviN (SSON_1089, Q3Z347), ycbB (SSON_0928, Q3Z3J5), ybiS (SSON_0798, Q3Z3W7), mrdA (SSON_0589, Q3Z4F7), dacA (SSON_0586, Q3Z4G0), yafK (SSON_0266, Q3Z5B2), ftsI (SSON_0092, Q3Z5S5)
